# RNA biosynthesis > transcriptional regulation > C2C2 transcription factor superfamily

Organism: Micromonas commoda
Source: MapMan bin assignment (PLAZA 5.0)

RNA biosynthesis > transcriptional regulation > C2C2 transcription factor superfamily > transcription factor (BBX-DBB) (2):
- MCO07G077
- MCO15G281

RNA biosynthesis > transcriptional regulation > C2C2 transcription factor superfamily > GATA trancription factor families (2):
MCO11G713, MCO05G598

RNA biosynthesis > transcriptional regulation > C2C2 transcription factor superfamily > transcription factor (YABBY) (1):
MCO11G530

RNA biosynthesis > transcriptional regulation > C2C2 transcription factor superfamily > transcription factor (DOF) (1):
- MCO03G067

Identifier: 15.5.1
Parent bin: RNA biosynthesis > transcriptional regulation
Child terms with annotated genes: RNA biosynthesis > transcriptional regulation > C2C2 transcription factor superfamily > transcription factor (BBX-DBB) (2); RNA biosynthesis > transcriptional regulation > C2C2 transcription factor superfamily > GATA trancription factor families (2); RNA biosynthesis > transcriptional regulation > C2C2 transcription factor superfamily > transcription factor (YABBY) (1); RNA biosynthesis > transcriptional regulation > C2C2 transcription factor superfamily > transcription factor (DOF) (1)
